Cell wall organisation > pectin > rhamnogalacturonan I > modification and degradation > glycosyltransferase (MUCI70)
Musa acuminata, MapMan bin assignment (PLAZA 5.0)

Identifier: 21.3.2.2.5
Parent bin: Cell wall organisation > pectin > rhamnogalacturonan I > modification and degradation

Genes assigned to this bin (3):
- Ma04_g02650
- Ma04_g10420
- Ma07_g26380
